LOC106320014 targets (part 2 of 2)
Brassica oleracea, PlantRegMap

Genes with the motif in their promoter, continued:
LOC106318173, LOC106318194, LOC106318208, LOC106318231, LOC106318245, LOC106318266, LOC106318334, LOC106318362, LOC106318364, LOC106318372, LOC106318383, LOC106318395, LOC106318428, LOC106318470, LOC106318477, LOC106318478, LOC106318487, LOC106318502, LOC106318530, LOC106318567, LOC106318579, LOC106318593, LOC106318604, LOC106318606, LOC106318628,
LOC106318651, LOC106318693, LOC106318712, LOC106318729, LOC106318731, LOC106318781, LOC106318798, LOC106318810, LOC106318818, LOC106318872, LOC106318886, LOC106318900, LOC106318936, LOC106318941, LOC106318942, LOC106318950, LOC106318952, LOC106319008, LOC106319027, LOC106319080, LOC106319085, LOC106319095, LOC106319098, LOC106319197, LOC106319200,
LOC106319205, LOC106319226, LOC106319244, LOC106319292, LOC106319323, LOC106319329, LOC106319330, LOC106319340, LOC106319378, LOC106319438, LOC106319477, LOC106319484, LOC106319492, LOC106319515, LOC106319547, LOC106319555, LOC106319601, LOC106319605, LOC106319681, LOC106319701, LOC106319732, LOC106319754, LOC106319761, LOC106319776, LOC106319799,
LOC106319860, LOC106319871, LOC106319872, LOC106319906, LOC106319931, LOC106319949, LOC106319980, LOC106319989, LOC106319991, LOC106319999, LOC106320029, LOC106320030, LOC106320037, LOC106320049, LOC106320132, LOC106320133, LOC106320161, LOC106320182, LOC106320187, LOC106320188, LOC106320201, LOC106320214, LOC106320215, LOC106320255, LOC106320312,
LOC106320340, LOC106320368, LOC106320380, LOC106320416, LOC106320439, LOC106320455, LOC106320562, LOC106320577, LOC106320579, LOC106320618, LOC106320712, LOC106320728, LOC106320848, LOC106320870, LOC106320871, LOC106320882, LOC106320893, LOC106320940, LOC106320941, LOC106320945, LOC106320952, LOC106320959, LOC106321000, LOC106321009, LOC106321041,
LOC106321043, LOC106321054, LOC106321071, LOC106321085, LOC106321135, LOC106321161, LOC106321171, LOC106321209, LOC106321252, LOC106321254, LOC106321262, LOC106321340, LOC106321393, LOC106321449, LOC106321459, LOC106321516, LOC106321530, LOC106321579, LOC106321609, LOC106321739, LOC106321779, LOC106322007, LOC106322431, LOC106322439, LOC106322441,
LOC106322443, LOC106322457, LOC106322467, LOC106322469, LOC106322493, LOC106322508, LOC106322524, LOC106322542, LOC106322551, LOC106322561, LOC106322602, LOC106322603, LOC106322604, LOC106322615, LOC106322715, LOC106322720, LOC106322761, LOC106322765, LOC106322769, LOC106322771, LOC106322800, LOC106322802, LOC106322815, LOC106322818, LOC106322840,
LOC106322844, LOC106322859, LOC106322872, LOC106322939, LOC106322942, LOC106322958, LOC106323007, LOC106323046, LOC106323081, LOC106323087, LOC106323102, LOC106323194, LOC106323206, LOC106323231, LOC106323271, LOC106323351, LOC106323362, LOC106323377, LOC106323406, LOC106323459, LOC106323483, LOC106323517, LOC106323519, LOC106323565, LOC106323637,
LOC106323640, LOC106323702, LOC106323703, LOC106323802, LOC106323823, LOC106323960, LOC106323971, LOC106324002, LOC106324061, LOC106324066, LOC106324136, LOC106324159, LOC106324160, LOC106324205, LOC106324214, LOC106324278, LOC106324308, LOC106324325, LOC106324341, LOC106324500, LOC106324544, LOC106324552, LOC106324571, LOC106324578, LOC106324597,
LOC106324619, LOC106324621, LOC106324638, LOC106324674, LOC106324679, LOC106324700, LOC106324702, LOC106324723, LOC106324750, LOC106324756, LOC106324785, LOC106324898, LOC106324924, LOC106324935, LOC106324953, LOC106324963, LOC106324968, LOC106324982, LOC106324987, LOC106325006, LOC106325046, LOC106325055, LOC106325056, LOC106325066, LOC106325095,
LOC106325154, LOC106325155, LOC106325157, LOC106325161, LOC106325177, LOC106325251, LOC106325255, LOC106325258, LOC106325270, LOC106325286, LOC106325289, LOC106325315, LOC106325319, LOC106325328, LOC106325350, LOC106325354, LOC106325378, LOC106325418, LOC106325422, LOC106325440, LOC106325449, LOC106325483, LOC106325490, LOC106325520, LOC106325521,
LOC106325522, LOC106325560, LOC106325570, LOC106325573, LOC106325585, LOC106325603, LOC106325605, LOC106325610, LOC106325614, LOC106325735, LOC106325736, LOC106325779, LOC106325786, LOC106325792, LOC106325814, LOC106325843, LOC106325847, LOC106325849, LOC106325868, LOC106325880, LOC106325895, LOC106325925, LOC106325943, LOC106325964, LOC106326022,
LOC106326095, LOC106326183, LOC106326190, LOC106326202, LOC106326218, LOC106326233, LOC106326272, LOC106326283, LOC106326286, LOC106326287, LOC106326289, LOC106326310, LOC106326313, LOC106326321, LOC106326359, LOC106326385, LOC106326436, LOC106326442, LOC106326451, LOC106326466, LOC106326522, LOC106326526, LOC106326600, LOC106326641, LOC106326642,
LOC106326665, LOC106326672, LOC106326755, LOC106326816, LOC106326825, LOC106326843, LOC106326915, LOC106326942, LOC106326986, LOC106326990, LOC106326992, LOC106327008, LOC106327041, LOC106327051, LOC106327103, LOC106327107, LOC106327125, LOC106327129, LOC106327134, LOC106327171, LOC106327177, LOC106327179, LOC106327288, LOC106327294, LOC106327300,
LOC106327307, LOC106327310, LOC106327366, LOC106327368, LOC106327415, LOC106327450, LOC106327460, LOC106327477, LOC106327492, LOC106327541, LOC106327555, LOC106327572, LOC106327580, LOC106327646, LOC106327656, LOC106327673, LOC106327692, LOC106327707, LOC106327728, LOC106327741, LOC106327757, LOC106327787, LOC106327819, LOC106327820, LOC106327851,
LOC106327886, LOC106327922, LOC106327944, LOC106327945, LOC106327960, LOC106327989, LOC106327996, LOC106328040, LOC106328049, LOC106328093, LOC106328110, LOC106328113, LOC106328135, LOC106328136, LOC106328145, LOC106328146, LOC106328183, LOC106328190, LOC106328253, LOC106328255, LOC106328258, LOC106328265, LOC106328272, LOC106328273, LOC106328294,
LOC106328320, LOC106328353, LOC106328360, LOC106328389, LOC106328437, LOC106328443, LOC106328448, LOC106328459, LOC106328550, LOC106328606, LOC106328670, LOC106328772, LOC106328779, LOC106328804, LOC106328825, LOC106328830, LOC106328832, LOC106328907, LOC106328913, LOC106328925, LOC106328977, LOC106328990, LOC106328999, LOC106329002, LOC106329013,
LOC106329038, LOC106329077, LOC106329091, LOC106329103, LOC106329180, LOC106329252, LOC106329277, LOC106329317, LOC106329332, LOC106329336, LOC106329368, LOC106329391, LOC106329396, LOC106329400, LOC106329414, LOC106329417, LOC106329451, LOC106329453, LOC106329461, LOC106329503, LOC106329514, LOC106329553, LOC106329556, LOC106329574, LOC106329625,
LOC106329658, LOC106329698, LOC106329726, LOC106329800, LOC106330038, LOC106330047, LOC106330060, LOC106330241, LOC106330251, LOC106330271, LOC106330393, LOC106330494, LOC106330641, LOC106330670, LOC106330751, LOC106330780, LOC106330900, LOC106330927, LOC106331028, LOC106331145, LOC106331176, LOC106331195, LOC106331263, LOC106331305, LOC106331307,
LOC106331340, LOC106331432, LOC106331479, LOC106331481, LOC106331515, LOC106331549, LOC106331570, LOC106331616, LOC106331646, LOC106331684, LOC106331697, LOC106331708, LOC106331728, LOC106331798, LOC106331863, LOC106331881, LOC106331905, LOC106331927, LOC106331930, LOC106331971, LOC106332001, LOC106332058, LOC106332084, LOC106332092, LOC106332129,
LOC106332139, LOC106332153, LOC106332182, LOC106332207, LOC106332209, LOC106332218, LOC106332224, LOC106332253, LOC106332255, LOC106332276, LOC106332315, LOC106332323, LOC106332335, LOC106332339, LOC106332389, LOC106332397, LOC106332402, LOC106332426, LOC106332432, LOC106332443, LOC106332447, LOC106332555, LOC106332600, LOC106332622, LOC106332634,
LOC106332698, LOC106332700, LOC106332744, LOC106332750, LOC106332819, LOC106332833, LOC106332834, LOC106332837, LOC106332840, LOC106332841, LOC106332881, LOC106332925, LOC106332932, LOC106332936, LOC106332954, LOC106332957, LOC106332963, LOC106333048, LOC106333065, LOC106333118, LOC106333140, LOC106333163, LOC106333178, LOC106333189, LOC106333232,
LOC106333272, LOC106333353, LOC106333494, LOC106333511, LOC106333589, LOC106333613, LOC106333666, LOC106333670, LOC106333672, LOC106333700, LOC106333702, LOC106333703, LOC106333726, LOC106333736, LOC106333745, LOC106333785, LOC106333816, LOC106333831, LOC106333849, LOC106333892, LOC106333917, LOC106333971, LOC106333972, LOC106334029, LOC106334057,
LOC106334081, LOC106334089, LOC106334100, LOC106334195, LOC106334270, LOC106334279, LOC106334282, LOC106334299, LOC106334321, LOC106334397, LOC106334408, LOC106334423, LOC106334428, LOC106334431, LOC106334446, LOC106334474, LOC106334494, LOC106334517, LOC106334533, LOC106334561, LOC106334562, LOC106334576, LOC106334580, LOC106334588, LOC106334602,
LOC106334604, LOC106334620, LOC106334639, LOC106334667, LOC106334674, LOC106334731, LOC106334749, LOC106334753, LOC106334762, LOC106334865, LOC106334891, LOC106334907, LOC106334909, LOC106334941, LOC106334950, LOC106334960, LOC106334963, LOC106334970, LOC106334974, LOC106335002, LOC106335003, LOC106335009, LOC106335044, LOC106335050, LOC106335061,
LOC106335115, LOC106335116, LOC106335124, LOC106335152, LOC106335188, LOC106335195, LOC106335287, LOC106335456, LOC106335458, LOC106335470, LOC106335484, LOC106335494, LOC106335543, LOC106335544, LOC106335605, LOC106335631, LOC106335652, LOC106335653, LOC106335698, LOC106335708, LOC106335751, LOC106335764, LOC106335808, LOC106335809, LOC106335824,
LOC106335846, LOC106335886, LOC106335896, LOC106335932, LOC106335949, LOC106335954, LOC106335988, LOC106335990, LOC106336017, LOC106336038, LOC106336142, LOC106336201, LOC106336218, LOC106336221, LOC106336228, LOC106336266, LOC106336301, LOC106336314, LOC106336327, LOC106336357, LOC106336396, LOC106336417, LOC106336421, LOC106336422, LOC106336466,
LOC106336504, LOC106336568, LOC106336580, LOC106336604, LOC106336641, LOC106336661, LOC106336683, LOC106336705, LOC106336712, LOC106336714, LOC106336773, LOC106336795, LOC106336796, LOC106336797, LOC106336883, LOC106336963, LOC106336981, LOC106337010, LOC106337028, LOC106337032, LOC106337050, LOC106337068, LOC106337073, LOC106337078, LOC106337083,
LOC106337135, LOC106337153, LOC106337167, LOC106337179, LOC106337180, LOC106337232, LOC106337310, LOC106337312, LOC106337341, LOC106337345, LOC106337346, LOC106337377, LOC106337396, LOC106337450, LOC106337475, LOC106337498, LOC106337565, LOC106337568, LOC106337579, LOC106337589, LOC106337590, LOC106337703, LOC106337707, LOC106337881, LOC106337951,
LOC106337958, LOC106337966, LOC106337988, LOC106338072, LOC106338079, LOC106338089, LOC106338127, LOC106338170, LOC106338414, LOC106338477, LOC106338478, LOC106338582, LOC106338596, LOC106338672, LOC106338777, LOC106338795, LOC106338798, LOC106338806, LOC106338807, LOC106338817, LOC106338848, LOC106338867, LOC106338945, LOC106338946, LOC106339023,
LOC106339045, LOC106339057, LOC106339129, LOC106339135, LOC106339179, LOC106339186, LOC106339203, LOC106339211, LOC106339290, LOC106339296, LOC106339331, LOC106339338, LOC106339388, LOC106339394, LOC106339420, LOC106339431, LOC106339435, LOC106339472, LOC106339479, LOC106339487, LOC106339518, LOC106339541, LOC106339562, LOC106339566, LOC106339570,
LOC106339585, LOC106339703, LOC106339708, LOC106339714, LOC106339736, LOC106339737, LOC106339778, LOC106339798, LOC106339803, LOC106339864, LOC106339881, LOC106339895, LOC106339899, LOC106339903, LOC106339953, LOC106339955, LOC106339959, LOC106339975, LOC106339976, LOC106339986, LOC106339991, LOC106340045, LOC106340186, LOC106340191, LOC106340254,
LOC106340266, LOC106340302, LOC106340317, LOC106340361, LOC106340387, LOC106340425, LOC106340428, LOC106340458, LOC106340468, LOC106340472, LOC106340475, LOC106340477, LOC106340487, LOC106340505, LOC106340514, LOC106340560, LOC106340720, LOC106340733, LOC106340751, LOC106340752, LOC106340784, LOC106340787, LOC106340802, LOC106340835, LOC106340850,
LOC106340857, LOC106340878, LOC106340898, LOC106340908, LOC106340916, LOC106340995, LOC106341022, LOC106341039, LOC106341168, LOC106341175, LOC106341177, LOC106341210, LOC106341226, LOC106341267, LOC106341284, LOC106341323, LOC106341328, LOC106341344, LOC106341348, LOC106341349, LOC106341353, LOC106341365, LOC106341419, LOC106341429, LOC106341430,
LOC106341440, LOC106341547, LOC106341636, LOC106341690, LOC106341691, LOC106341729, LOC106341730, LOC106341732, LOC106341765, LOC106341768, LOC106341799, LOC106341811, LOC106341823, LOC106341824, LOC106341832, LOC106341836, LOC106341846, LOC106341858, LOC106341863, LOC106341865, LOC106341876, LOC106341926, LOC106341941, LOC106341983, LOC106341985,
LOC106342005, LOC106342025, LOC106342035, LOC106342067, LOC106342085, LOC106342086, LOC106342094, LOC106342125, LOC106342171, LOC106342172, LOC106342181, LOC106342192, LOC106342202, LOC106342208, LOC106342227, LOC106342233, LOC106342285, LOC106342288, LOC106342352, LOC106342358, LOC106342365, LOC106342372, LOC106342375, LOC106342383, LOC106342399,
LOC106342477, LOC106342478, LOC106342501, LOC106342520, LOC106342544, LOC106342566, LOC106342573, LOC106342596, LOC106342597, LOC106342603, LOC106342604, LOC106342616, LOC106342633, LOC106342640, LOC106342670, LOC106342691, LOC106342707, LOC106342740, LOC106342772, LOC106342780, LOC106342829, LOC106342830, LOC106342846, LOC106342860, LOC106342869,
LOC106342892, LOC106342924, LOC106342945, LOC106342952, LOC106342958, LOC106342959, LOC106342972, LOC106343030, LOC106343038, LOC106343042, LOC106343115, LOC106343120, LOC106343132, LOC106343154, LOC106343178, LOC106343199, LOC106343203, LOC106343278, LOC106343282, LOC106343321, LOC106343330, LOC106343339, LOC106343399, LOC106343483, LOC106343488,
LOC106343526, LOC106343527, LOC106343566, LOC106343578, LOC106343589, LOC106343597, LOC106343624, LOC106343652, LOC106343655, LOC106343675, LOC106343717, LOC106343718, LOC106343724, LOC106343738, LOC106343741, LOC106343760, LOC106343771, LOC106343776, LOC106343777, LOC106343804, LOC106343809, LOC106343810, LOC106343843, LOC106343858, LOC106343864,
LOC106343865, LOC106343903, LOC106343909, LOC106343928, LOC106343934, LOC106343956, LOC106343958, LOC106343965, LOC106343977, LOC106343996, LOC106343999, LOC106344005, LOC106344008, LOC106344019, LOC106344031, LOC106344044, LOC106344058, LOC106344083, LOC106344084, LOC106344089, LOC106344099, LOC106344102, LOC106344160, LOC106344270, LOC106344277,
LOC106344295, LOC106344307, LOC106344345, LOC106344452, LOC106344473, LOC106344526, LOC106344527, LOC106344563, LOC106344566, LOC106344597, LOC106344633, LOC106344644, LOC106344648, LOC106344769, LOC106344787, LOC106344940, LOC106344982, LOC106345008, LOC106345033, LOC106345060, LOC106345066, LOC106345115, rrn5, TRNAA-AGC, TRNAD-GUC,
TRNAF-GAA, TRNAG-GCC, TRNAK-UUU, TRNAL-AAG, TRNAL-UAG, TRNAM-CAU, TRNAP-UGG, TRNAY-GUA
